Glycine, serine, alanine, and threonine metabolism in Salinimicrobium terrae DSM 17865
Subsystem of EMBL GEMs Salinimicrobium terrae DSM 17865, a genome-scale metabolic model of Salinimicrobium terrae DSM 17865. It holds 3 reactions and 2 genes.
The model file names no subsystems; reactions are grouped by the subsystem or pathway that their identifiers have in BiGG, VMH, KEGG or MetaCyc, so a group may be only a fragment of its pathway.

- L-2-Amino-3-oxobutanoate + CoA => Acetyl-CoA + Glycine in the cytosol. Glycine C acetyltransferase  irreversible (EC 2.3.1.37), encoded by WP_029033118.1.
- L-Allo-threonine => Acetaldehyde + Glycine in the cytosol. L-allo-Threonine Aldolase (EC 4.1.2.5), encoded by WP_029034630.1.
- L-Threonine => Acetaldehyde + Glycine in the cytosol. Threonine aldolase (EC 4.1.2.5), encoded by WP_029034630.1.